Clusters of the STRING functional association network
Organism: Xenopus tropicalis

Negative regulation of chloride transport, and Positive regulation of cGMP-mediated signaling: LOC100489857, caps2, saal1, LOC100490855, LOC101732772, ENSXETP00000017381, LOC101732476, SWAP70, rundc3a, tmem19
Mixed, incl. Positive regulation of cGMP-mediated signaling, and Tryptophan 5-monooxygenase activity: caps2, saal1, SWAP70, rundc3a, tmem19
Mixed, incl. TLR4 regulator and MIR-interacting MSAP, and Spectrin-binding region of Ca2+-Calmodulin: tbck, wdr47, CAMSAP1, cnpy2, MSANTD2, nfia, ksr2, CAMSAP2, LOC105945141, LOC100145035, sh3bgrl3, cnpy1, c12orf4, LOC101732842, mylip, tmem106c
Spectrin-binding region of Ca2+-Calmodulin, and Myb/SANT-like DNA-binding domain: wdr47, CAMSAP1, MSANTD2, CAMSAP2, LOC105945141
Mixed, incl. TLR4 regulator and MIR-interacting MSAP, and Protein of unknown function (DUF1356): tbck, cnpy2, LOC100145035, sh3bgrl3, cnpy1, c12orf4, mylip, tmem106c
Mixed, incl. Wybutosine metabolic process, and Peptidase M41: lcmt2, fam206a, trmt12, tyw3, tyw1, spg7-2
Mostly uncharacterized, incl. Associated with SPRY domains, and Drosophila Tantalus-like: tnf, LOC101735095, LOC100494211, lgsn, L7MUH4_XENTR, tgm2, ENSXETP00000006086, ENSXETP00000006544, ENSXETP00000008316, wnk4, sdcbp-2, c4h16orf46, fam110d, LOC100490952, etv3l, BCLAF3, proser2, ceacam8, LOC101730286, b4galt2, AKNA, mbd6, shroom1, ENSXETP00000024495, sertad3, ENSXETP00000026872, LOC100494167, LOC100145501, tmem126a-2, traf3-2, LOC100216128, LOC100487577, syne4, LOC100492687, prr14, fbrs, CDC42EP1, LOC100145446, icam5, zbtb3, ugt2b4, misp, thdl17, thdl18, LOC101732853, LOC733841, prr14l, itprid1, znf584, arhgef40, btn1a1, LOC100488374, adal-2, cobll1, LOC100498473, fam208b, LOC100489379
Mostly uncharacterized, incl. Associated with SPRY domains, and Drosophila Tantalus-like: tnf, LOC101735095, LOC100494211, lgsn, L7MUH4_XENTR, tgm2, ENSXETP00000006086, ENSXETP00000006544, sdcbp-2, c4h16orf46, fam110d, LOC100490952, etv3l, BCLAF3, proser2, ceacam8, LOC101730286, b4galt2, AKNA, shroom1, ENSXETP00000024495, sertad3, ENSXETP00000026872, LOC100494167, LOC100145501, tmem126a-2, LOC100216128, LOC100487577, LOC100492687, prr14, CDC42EP1, LOC100145446, icam5, zbtb3, ugt2b4, misp, thdl18, LOC733841, prr14l, itprid1, znf584, arhgef40, btn1a1, LOC100488374, adal-2, cobll1, LOC100498473, fam208b, LOC100489379
Mostly uncharacterized, incl. Drosophila Tantalus-like, and GPI anchor binding: LOC101735095, LOC100494211, lgsn, L7MUH4_XENTR, tgm2, ENSXETP00000006086, sdcbp-2, c4h16orf46, fam110d, LOC100490952, etv3l, BCLAF3, proser2, ceacam8, LOC101730286, b4galt2, AKNA, shroom1, ENSXETP00000024495, sertad3, ENSXETP00000026872, LOC100494167, LOC100145501, tmem126a-2, LOC100216128, LOC100492687, prr14, CDC42EP1, icam5, zbtb3, ugt2b4, misp, prr14l, itprid1, znf584, arhgef40, btn1a1, LOC100488374, adal-2, cobll1, LOC100498473, fam208b
Mostly uncharacterized, incl. Drosophila Tantalus-like, and DNA binding domain with preference for A/T rich regions: LOC101735095, LOC100494211, L7MUH4_XENTR, tgm2, ENSXETP00000006086, sdcbp-2, c4h16orf46, fam110d, LOC100490952, etv3l, BCLAF3, LOC101730286, b4galt2, AKNA, shroom1, ENSXETP00000024495, sertad3, ENSXETP00000026872, LOC100494167, LOC100145501, tmem126a-2, LOC100492687, prr14, icam5, zbtb3, ugt2b4, misp, prr14l, itprid1, znf584, arhgef40, btn1a1, LOC100488374, adal-2, cobll1, LOC100498473, fam208b
Mostly uncharacterized, incl. Drosophila Tantalus-like, and Connexin: LOC101735095, L7MUH4_XENTR, tgm2, ENSXETP00000006086, sdcbp-2, c4h16orf46, fam110d, etv3l, BCLAF3, LOC101730286, b4galt2, shroom1, ENSXETP00000024495, sertad3, ENSXETP00000026872, LOC100494167, LOC100145501, tmem126a-2, prr14, icam5, zbtb3, ugt2b4, prr14l, itprid1, znf584, arhgef40, btn1a1, LOC100488374, adal-2, cobll1, LOC100498473, fam208b
Mostly uncharacterized, incl. Drosophila Tantalus-like, and Connexin: LOC101735095, L7MUH4_XENTR, tgm2, c4h16orf46, fam110d, BCLAF3, shroom1, sertad3, ENSXETP00000026872, LOC100494167, tmem126a-2, prr14, zbtb3, prr14l, itprid1, znf584, arhgef40, btn1a1, LOC100488374, adal-2, cobll1, fam208b
Mostly uncharacterized, incl. Drosophila Tantalus-like, and Connexin: LOC101735095, L7MUH4_XENTR, c4h16orf46, fam110d, BCLAF3, sertad3, ENSXETP00000026872, LOC100494167, tmem126a-2, prr14, prr14l, itprid1, arhgef40, btn1a1, LOC100488374, cobll1, fam208b
Mostly uncharacterized, incl. Connexin, and Drosophila Tantalus-like: LOC101735095, L7MUH4_XENTR, fam110d, BCLAF3, sertad3, ENSXETP00000026872, LOC100494167, tmem126a-2, prr14, LOC100488374, fam208b
Mixed, incl. Centrosome-associated, FAM110, C-terminal domain, and SERTA motif: fam110d, sertad3, LOC100494167, tmem126a-2, LOC100488374
Mixed, incl. Immunoglobulin receptor activity, and GPI anchor binding: ENSXETP00000006086, sdcbp-2, etv3l, LOC101730286, b4galt2, ENSXETP00000024495, LOC100145501, icam5, ugt2b4, LOC100498473
Mixed, incl. Immunoglobulin receptor activity, and Erythroblast transformation specific domain: ENSXETP00000006086, etv3l, b4galt2, ENSXETP00000024495, icam5
Mixed, incl. Sequestering of triglyceride, and Coiled-coil domain-containing protein 50  N-terminus: tnf, ENSXETP00000006544, LOC100487577, LOC100145446, thdl18, LOC733841, LOC100489379
Anaphylatoxin homologous domain, and Positive regulation of macrophage chemotaxis: LOC100497762, c3ar1, ENSXETP00000027140, LOC101731906, LOC100170611
Mixed, incl. WSK motif, and RhoGEF domain: akap12, etaa1, arhgef3.1, LUZP1, cep68
F-box-like domain superfamily, and Associated with SPRY domains: dcaf13-2, ENSXETP00000009134, cgrrf1-2, crnkl1-2, LOC100145161, LOC100489074
Calcineurin-binding protein (Calsarcin), and Cystatin-like domain: LOC101732337, grtp1, fbxo15, myoz3, hrg
Mixed, incl. Kinase associated domain 1, and Leucine Rich repeat: LRRC43, IQCK, myos, tex43, MARK3
Mixed, incl. Pre-pro-megakaryocyte potentiating factor precursor (Mesothelin), and Pheromone receptor activity: LOC100491706, stk40-2, sez6l-2, zp3.2, F6PRK5_XENTR
Regulation of neuroinflammatory response, and MHC class I protein complex: lag3, cd200r1, LOC100127716, LOC101731855, ehmt2-2, ENSXETP00000032464, kit-2
Mixed, incl. Response to erythropoietin, and Globin: tll1, gby, fam234a, tfrc, ngb, cygb, epo, csf2rb, epor, il5ra
Response to erythropoietin, and Globin: tfrc, ngb, cygb, epo, epor
Mixed, incl. Postsynaptic intermediate filament cytoskeleton, and Vinculin binding: nefh, trim63-2, SYNM, INA, SRL, sypl2, des.2, NEFL, nefm, knstrn
Postsynaptic intermediate filament cytoskeleton: nefh, INA, des.2, NEFL, nefm
Taste, and Positive regulation of cytosolic calcium ion concentration involved in phospholipase C-activating G protein-coupled signaling pathway: GPR65, scaf11, sugp2, t2r9, msantd3, tas2r39, t2r45, hpd-like.2, t2r15, tas2r13, t2r13, t2r2, t2r5, LOC100486257, tmem52b, LOC101731536, ENSXETP00000011230, t2r43, t2r50, t2r50-2, t2r19, t2r48, t2r49, champ1, cacna1h, ENSXETP00000017718, nell1, F7D494_XENTR, t2r4, t2r46, kntc1, t2r52, tas2r4, t2r14, tas2r7, t2r41, t2r42, t2r20, t2r21, LOC101731426, t2r26, LOC100492564, t2r24, t2r37, t2r34, t2r29, tas2r8, t2r22, t2r32, LOC100494404, t2r38, t2r53, rgs18, ENSXETP00000035320, trim13, mas1l, fancd2os, fer, nbas-2
Taste receptor protein (TAS2R), and Myb/SANT-like DNA-binding domain: scaf11, sugp2, msantd3, tas2r39, t2r45, hpd-like.2, tas2r13, t2r13, t2r2, t2r5, LOC100486257, tmem52b, LOC101731536, ENSXETP00000011230, t2r50, t2r50-2, t2r19, champ1, t2r46, t2r52, tas2r4, t2r14, tas2r7, t2r41, t2r20, t2r21, LOC101731426, t2r26, LOC100492564, t2r24, t2r34, t2r29, tas2r8, t2r22, t2r32, t2r38, ENSXETP00000035320, trim13, mas1l, fancd2os, nbas-2
Taste receptor protein (TAS2R): tas2r39, t2r45, hpd-like.2, tas2r13, t2r13, t2r2, t2r5, LOC100486257, tmem52b, ENSXETP00000011230, t2r50, t2r50-2, t2r46, t2r52, tas2r4, t2r14, t2r41, t2r20, t2r21, LOC101731426, t2r26, LOC100492564, t2r24, t2r34, t2r29, tas2r8, t2r22, t2r32, t2r38, ENSXETP00000035320, trim13, mas1l, fancd2os, nbas-2
Taste receptor protein (TAS2R): hpd-like.2, tas2r13, t2r13, t2r2, t2r5, LOC100486257, tmem52b, t2r50, t2r50-2, t2r46, t2r52, t2r14, t2r41, t2r20, t2r21, LOC101731426, t2r26, LOC100492564, t2r24, t2r34, t2r29, tas2r8, t2r38, ENSXETP00000035320, nbas-2
Taste receptor protein (TAS2R): hpd-like.2, tas2r13, t2r13, t2r2, t2r5, LOC100486257, t2r50, t2r46, t2r14, t2r41, t2r20, t2r21, LOC101731426, t2r26, LOC100492564, t2r24, t2r34, t2r38, ENSXETP00000035320, nbas-2
Taste receptor protein (TAS2R): tas2r13, t2r2, t2r5, LOC100486257, t2r50, t2r14, t2r20, t2r21, LOC101731426, t2r26, t2r24, t2r34, t2r38, ENSXETP00000035320
Taste: t2r2, t2r50, t2r14, t2r20, t2r26, t2r24, t2r34, t2r38
Taste receptor activity, and Taste receptor protein (TAS2R): tas2r13, t2r5, LOC100486257, t2r21, LOC101731426
Taste, and Positive regulation of cytosolic calcium ion concentration involved in phospholipase C-activating G protein-coupled signaling pathway: hpd-like.2, t2r13, t2r46, LOC100492564, nbas-2
Taste: tmem52b, t2r50-2, t2r52, t2r29, tas2r8
Taste receptor type 2, and Zinc finger, RING-type, eukaryotic: t2r45, ENSXETP00000011230, t2r32, trim13, fancd2os
